Cellular respiration > oxidative phosphorylation > cytochrome c oxidase complex > core components > component COX1
Actinidia chinensis, MapMan bin assignment (PLAZA 5.0)

Identifier: 2.4.5.1.1
Parent bin: Cellular respiration > oxidative phosphorylation > cytochrome c oxidase complex > core components

Genes assigned to this bin (1):
- Actinidia34915
